Gluconeogenesis in Koleobacter methoxysyntrophicus NRmbB1

Genome GCF_017301615.1 (Clostridia); 2 of 6 orthologous groups present.

- PpsA, Phosphoenolpyruvate synthase/pyruvate phosphate dikinase (COG0574; EC 2.7.9.1;EC 2.7.9.2): H0A61_RS05850 (WP_206709025.1, 578 aa), H0A61_RS13005 (WP_206707514.1, 880 aa)
  pyruvate + phosphate + ATP = phosphoenolpyruvate + AMP + diphosphate + H(+); pyruvate + ATP + H2O = phosphoenolpyruvate + AMP + phosphate + 2 H(+)
- PckA, Phosphoenolpyruvate carboxykinase, ATP-dependent (COG1866; EC 4.1.1.49): H0A61_RS07230 (WP_206709274.1, 507 aa)
  oxaloacetate + ATP = phosphoenolpyruvate + ADP + CO2
Not found in this genome: PckG (COG1274), Fbp (COG0158), FbpC (COG3855), SuhB (COG0483)
